DNA replication - Desulfitobacterium dichloroeliminans
KEGG pathway ddl03030
Organism: Desulfitobacterium dichloroeliminans (Prokaryotes > Bacteria > Clostridia > Desulfitobacterium)
Genes are placed on KEGG's reference pathway by orthology. The organism may not use every step.
Class: Genetic Information Processing > Replication and repair

## Genes
- Desdi_1592: DNA-directed DNA polymerase III PolC [K02337; EC 2.7.7.7]
- Desdi_0827: DNA polymerase III, alpha chain [K03763; EC 2.7.7.7]
- Desdi_0020: DNA polymerase III, subunit gamma/tau [K02343; EC 2.7.7.7]
- Desdi_0030: hypothetical protein [K02341; EC 2.7.7.7]
- Desdi_3022: DNA polymerase III, delta subunit [K02340; EC 2.7.7.7]
- Desdi_0003: DNA polymerase III, beta subunit [K02338; EC 2.7.7.7]
- Desdi_3508: primary replicative DNA helicase [K02314; EC 5.6.2.3]
- Desdi_2933: DNA primase [K02316; EC 2.7.7.101]
- Desdi_3514: single-stranded DNA-binding protein [K03111]
- Desdi_2641: ribonuclease HII [K03470; EC 3.1.26.4]
- Desdi_1259: DNA ligase, NAD-dependent [K01972; EC 6.5.1.2]
